EMBL GEMs Peptococcus niger DSM 20475: Glycolysis / Gluconeogenesis
Organism: Peptococcus niger DSM 20475
13 reactions and 12 genes.
The model file names no subsystems; reactions are grouped by the subsystem or pathway that their identifiers have in BiGG, VMH, KEGG or MetaCyc, so a group may be only a fragment of its pathway.

1. Enolase, EC 4.2.1.11
   D-Glycerate 2-phosphate <=> H2O + Phosphoenolpyruvate  (cytosol)
   Genes: WP_091791544.1

2. Pyruvate kinase, EC 2.7.1.40
   ADP + H+ + Phosphoenolpyruvate => ATP + Pyruvate  (cytosol)
   Genes: WP_091791491.1

3. Fructose-bisphosphate aldolase, EC 4.1.2.13
   D-Fructose 1,6-bisphosphate <=> Dihydroxyacetone phosphate + Glyceraldehyde 3-phosphate  (cytosol)
   Genes: WP_091791742.1

4. Triose-phosphate isomerase, EC 5.3.1.1
   Dihydroxyacetone phosphate <=> Glyceraldehyde 3-phosphate  (cytosol)
   Genes: WP_091791542.1 or WP_091791543.1

5. Fructose 6-phosphate aldolase, EC 4.1.2
   D-Fructose 6-phosphate <=> Dihydroxyacetone + Glyceraldehyde 3-phosphate  (cytosol)

6. Glyceraldehyde-3-phosphate dehydrogenase, EC 1.2.1.59
   Glyceraldehyde 3-phosphate + Nicotinamide adenine dinucleotide + Phosphate <=> 3-Phospho-D-glyceroyl phosphate + H+ + Nicotinamide adenine dinucleotide - reduced  (cytosol)
   Genes: WP_091790917.1

7. Glyceraldehyde-3-phosphate dehydrogenase (NAD(P)+) (phosphorylating), EC 1.2.1.59
   3-Phospho-D-glyceroyl phosphate + H+ + Nicotinamide adenine dinucleotide phosphate - reduced => Glyceraldehyde 3-phosphate + Nicotinamide adenine dinucleotide phosphate + Phosphate  (cytosol)
   Genes: WP_091790917.1

8. Phosphoglycerate kinase, EC 2.7.2.3
   3-Phospho-D-glycerate + ATP <=> 3-Phospho-D-glyceroyl phosphate + ADP  (cytosol)
   Genes: WP_091791542.1

9. Fructose-bisphosphatase, EC 3.1.3.11
   D-Fructose 1,6-bisphosphate + H2O => D-Fructose 6-phosphate + Phosphate  (cytosol)
   Genes: WP_091791743.1

10. Glycine-cleavage complex, EC 1.8.1.4
   Nicotinamide adenine dinucleotide + Dihydrolipolprotein => H+ + Nicotinamide adenine dinucleotide - reduced + Lipoylprotein  (cytosol)
   Genes: WP_091791057.1

11. Phosphoglycerate mutase, EC 5.4.2.12
   D-Glycerate 2-phosphate <=> 3-Phospho-D-glycerate  (cytosol)
   Genes: WP_091790870.1 or WP_091790992.1 or WP_091791681.1

12. Glucose-6-phosphate phosphatase, EC 3.1.3.9
   D-Glucose 6-phosphate + H2O => D-Glucose + Phosphate  (cytosol)
   Genes: WP_091792309.1

13. Hexokinase (D-glucose:ATP), EC 2.7.1.2
   ATP + D-Glucose => ADP + D-Glucose 6-phosphate + H+  (cytosol)

Genes: WP_091791544.1, WP_091791742.1, WP_091791743.1, WP_091792309.1, WP_091790917.1, WP_091791057.1, WP_091791542.1, WP_091790870.1, WP_091790992.1, WP_091791681.1, WP_091791491.1, WP_091791543.1